L-tryptophan biosynthesis in Chitiniphilus eburneus

Class: Amino-acid biosynthesis. Proteins placed by automatic annotation (unreviewed entries).

Sub-pathway: L-tryptophan from chorismate
Step 1 of 5: anthranilate synthase (EC 4.1.3.27). Genes: trpE (FAZ21_12515, A0A4U0PXG6)
  chorismate + L-glutamine = anthranilate + pyruvate + L-glutamate + H(+) [RHEA:21732]
Step 2 of 5: anthranilate phosphoribosyltransferase (EC 2.4.2.18). Genes: trpD (FAZ21_12525, A0A4U0PWE9)
  N-(5-phospho-beta-D-ribosyl)anthranilate + diphosphate = 5-phospho-alpha-D-ribose 1-diphosphate + anthranilate [RHEA:11768]
Step 3 of 5: phosphoribosylanthranilate isomerase (EC 5.3.1.24). Genes: trpF (FAZ21_08605, A0A4V5MRM5)
  N-(5-phospho-beta-D-ribosyl)anthranilate = 1-(2-carboxyphenylamino)-1-deoxy-D-ribulose 5-phosphate [RHEA:21540]
Step 4 of 5: indole-3-glycerol-phosphate synthase (EC 4.1.1.48). Genes: trpC (FAZ21_12530, A0A4U0PWI4)
  1-(2-carboxyphenylamino)-1-deoxy-D-ribulose 5-phosphate + H(+) = (1S,2R)-1-C-(indol-3-yl)glycerol 3-phosphate + CO2 + H2O [RHEA:23476]
Step 5 of 5: tryptophan synthase (EC 4.2.1.20). Genes: trpA (FAZ21_08595, A0A4U0PZB1), trpB (FAZ21_08600, A0A4U0PZG1), FAZ21_07955 (A0A4U0PZU0)
  (1S,2R)-1-C-(indol-3-yl)glycerol 3-phosphate + L-serine = D-glyceraldehyde 3-phosphate + L-tryptophan + H2O [RHEA:10532]
